DNA replication in Paraburkholderia acidisoli

Class: Genetic information processing. Proteins placed by automatic annotation (unreviewed entries).

Member: ribonucleoside-diphosphate reductase (EC 1.17.4.1). Genes: FAZ98_11840 (A0A7Z2JEH3), FAZ98_11850 (A0A7Z2JGC8)
  a 2'-deoxyribonucleoside 5'-diphosphate + [thioredoxin]-disulfide + H2O = a ribonucleoside 5'-diphosphate + [thioredoxin]-dithiol [RHEA:23252]
